Organism: Trujillonella endophytica. Proteins placed by automatic annotation (unreviewed entries).

Sub-pathway: chorismate from D-erythrose 4-phosphate and phosphoenolpyruvate
Step 1 of 7: 3-deoxy-7-phosphoheptulonate synthase (EC 2.5.1.54). Genes: SAMN05660991_01826 (A0A1H8SM96), SAMN05660991_03639 (A0A1H8VMV5)
  D-erythrose 4-phosphate + phosphoenolpyruvate + H2O = 7-phospho-2-dehydro-3-deoxy-D-arabino-heptonate + phosphate [RHEA:14717]
Step 2 of 7: 3-dehydroquinate synthase (EC 4.2.3.4). Genes: aroB (SAMN05660991_02514, A0A1H8TXA3)
  7-phospho-2-dehydro-3-deoxy-D-arabino-heptonate = 3-dehydroquinate + phosphate [RHEA:21968]
Step 3 of 7: 3-dehydroquinate dehydratase (EC 4.2.1.10). Genes: aroQ (SAMN05660991_02513, A0A1H8TWL7)
  3-dehydroquinate = 3-dehydroshikimate + H2O [RHEA:21096]
Step 5 of 7: shikimate kinase (EC 2.7.1.71). Genes: aroK (SAMN05660991_02515, A0A1H8TYG6)
  shikimate + ATP = 3-phosphoshikimate + ADP + H(+) [RHEA:13121]
Step 6 of 7: 3-phosphoshikimate 1-carboxyvinyltransferase (EC 2.5.1.19). Genes: aroA (SAMN05660991_02400, A0A1H8TM48)
  3-phosphoshikimate + phosphoenolpyruvate = 5-O-(1-carboxyvinyl)-3-phosphoshikimate + phosphate [RHEA:21256]
Step 7 of 7: chorismate synthase (EC 4.2.3.5). Genes: aroC (SAMN05660991_02516, A0A1H8TYH7)
  5-O-(1-carboxyvinyl)-3-phosphoshikimate = chorismate + phosphate [RHEA:21020]

Pathway: chorismate biosynthesis (metabolic intermediate biosynthesis) in Trujillonella endophytica.
